Glycine biosynthesis in Aquisalibacillus elongatus

Class: Amino-acid biosynthesis. Proteins placed by automatic annotation (unreviewed entries).

Sub-pathway: glycine from L-serine
Step 1 of 1: glycine hydroxymethyltransferase (EC 2.1.2.1). Genes: glyA (EDC24_1289, A0A3N5CBA5)
  (6R)-5,10-methylene-5,6,7,8-tetrahydrofolate + glycine + H2O = (6S)-5,6,7,8-tetrahydrofolate + L-serine [RHEA:15481]
